Gut microbiome atlas model msp_0270: Thiamine metabolism
Organism: unclassified Clostridiales 5 (metagenomic species pangenome msp_0270)
11 reactions.
The model file names no subsystems; reactions are grouped by the subsystem or pathway that their identifiers have in BiGG, VMH, KEGG or MetaCyc, so a group may be only a fragment of its pathway.

reaction | equation | compartment | EC | gene rule | PMID
rxn02484: ATP:4-amino-5-hydroxymethyl-2-methylpyrimidine 5-phosphotransferase | ATP + Toxopyrimidine => ADP + 4-Amino-5-phosphomethyl-2-methylpyrimidine | cytosol | 2.7.1.49 | - | -
rxn03108: ATP:4-amino-2-methyl-5-phosphomethylpyrimidine phosphotransferase | ATP + 4-Amino-5-phosphomethyl-2-methylpyrimidine <=> ADP + 4-Amino-2-methyl-5-diphosphomethylpyrimidine | cytosol | 2.7.4.7 | - | -
rxn02305: 2-Methyl-4-amino-5-hydroxymethylpyrimidine-diphosphate:4-methyl-5- | H+ + 4-Methyl-5--2-phosphoethyl-thiazole + 4-Amino-2-methyl-5-diphosphomethylpyrimidine <=> PPi + Thiamine phosphate | cytosol | 2.5.1.3 | - | -
rxn01539: thiamin phosphatase, extracellular | H2O + Thiamine phosphate => Phosphate + H+ + Thiamin | cytosol | 3.1.3.-, 3.1.3.2 | - | -
rxn00440: ATP:thiamin pyrophosphotransferase | ATP + Thiamin => AMP + TPP | cytosol | 2.7.6.2 | - | -
rxn00436: Thiamin diphosphate phosphohydrolase | H2O + TPP => Phosphate + H+ + Thiamine phosphate | cytosol | 3.6.1.15 | - | -
rxn00437: ATP:thiamin pyrophosphotransferase | ATP + TPP <=> ADP + Thiamin triphosphate | cytosol | 2.7.4.15, 2.7.6.2 | - | -
rxn01538: ATP:thiamine phosphotransferase | ATP + Thiamin => ADP + Thiamine phosphate | cytosol | 2.7.1.89 | - | -
rxn03075: ATP:4-methyl-5-(2-hydroxyethyl)-thiazole 2-phosphotransferase | ATP + 4-Methyl-5--2-hydroxyethyl-thiazole => ADP + 4-Methyl-5--2-phosphoethyl-thiazole | cytosol | 2.7.1.50 | - | -
rxn03909: 1-Deoxy-D-xylulose-5-phosphate pyruvate-lyase (carboxylating) | Pyruvate + H+ + Glyceraldehyde3-phosphate => CO2 + 1-deoxy-D-xylulose5-phosphate | cytosol | 2.2.1.7 | - | -
rxn07292: L-cysteine:[ThiI] sulfurtransferase | L-Cysteine + C15811 <=> L-Alanine + C15812 | cytosol | 2.8.1.7 | - | -